FSD1
Organism: Homo sapiens
Evidence: text mining, prediction, high-throughput screens or automatic expansion of pathway diagrams; not curated as such by hand
Identifier: Q9BTV5
Protein name: Fibronectin type III and SPRY domain-containing protein 1

Text-mined or predicted regulation:
MEF2C (Myocyte-specific enhancer factor 2C) induces transcription of FSD1 [ExTRI; PMID 15951802]
MYOD1 (Myoblast determination protein 1) induces transcription of FSD1 [ExTRI; PMID 15951802]
PAX7 (Paired box protein Pax-7) induces transcription of FSD1 [ExTRI; PMID 20819939]
Transcription factors without a cited paper, each regulates transcription of FSD1: CEBPA, ETS1, HNF4A, TFAP2C, ZNF263 [PAZAR, DoRothEA confidence D]; FOS [HOCOMOCO, PAZAR, DoRothEA confidence C]